# Chlorocyclohexane and chlorobenzene degradation - Paracoccus mutanolyticus
KEGG pathway pmut00361
Organism: Paracoccus mutanolyticus (Prokaryotes > Bacteria > Alphaproteobacteria > Paracoccus)
The steps and any description are KEGG's general ones. This genome's genes are matched to them by orthology.
Only part of this genome's gene assignments is listed here.
Class: Metabolism > Xenobiotics biodegradation and metabolism

Reactions:
- Chloroacetic acid => Glycolate. Chloroacetic acid + H2O <=> Glycolate + Hydrochloric acid (R05287, EC 3.8.1.2). Catalysed by 2-haloacid dehalogenase: DPM13_08180.
